Phospholipid biosynthesis in Methylomagnum ishizawai RS11D-Pr

Genome GCF_019670005.1 (Gammaproteobacteria); 6 of 8 orthologous groups present.

- PlsC, 1-acyl-sn-glycerol-3-phosphate acyltransferase (COG0204; EC 2.3.1.51): K5658_RS00220 (WP_221064992.1, 269 aa), K5658_RS05940 (WP_221066052.1, 720 aa), K5658_RS09885 (WP_246628608.1, 228 aa), K5658_RS21415 (WP_221067096.1, 255 aa)
- CdsA, CDP-diglyceride synthetase (COG0575; EC 2.7.7.41): K5658_RS19290 (WP_221064693.1, 349 aa)
- Psd, Phosphatidylserine decarboxylase (COG0688; EC 4.1.1.65): K5658_RS06030 (WP_221066067.1, 291 aa)
- PgsA, Phosphatidylglycerophosphate synthase (COG0558; EC 2.7.8.5): K5658_RS11300 (WP_221063240.1, 189 aa), K5658_RS14455 (WP_221063820.1, 197 aa)
- PgpA, Phosphatidylglycerophosphatase A (COG1267; EC 3.1.3.27): K5658_RS13010 (WP_221063560.1, 174 aa)
- PgpB, Membrane-associated phospholipid phosphatase (COG0671; EC 3.1.3.27): K5658_RS10665 (WP_221063125.1, 175 aa)
Not found in this genome: PlsB (COG2937), Cls (COG1502)
